# reverse cholesterol transport pathway

Organism: Chinchilla lanigera
Source: Rat Genome Database Pathway Ontology annotations
Evidence codes: ISO sequence orthology

Reverse cholesterol transport (RCT) is the pathway by which cholesterol from extrahepatic cells/tissue is transported to the liver for excretion. The pathway may prevent the development of atherosclerosis by reducing the accumulation of cholesterol in the walls of arteries.

Genes annotated directly (9):
- Abca1 (ATP binding cassette subfamily A member 1): ISO PMID:16227687; ISO PMID:16258026
- Apoa1 (apolipoprotein A1): ISO PMID:16227687; ISO PMID:16258026
- Cav1 (caveolin 1): ISO PMID:16227687; ISO PMID:16258026
- Cav2 (caveolin 2): ISO PMID:16258026
- Lcat (lecithin-cholesterol acyltransferase): ISO PMID:16227687; ISO PMID:16258026
- Lipc (lipase C, hepatic type): ISO PMID:16227687; ISO PMID:16258026
- LOC102004889 (sterol 26-hydroxylase, mitochondrial): ISO PMID:16258026
- Pltp (phospholipid transfer protein): ISO PMID:16258026
- Scarb1 (scavenger receptor class B member 1): ISO PMID:14592533; ISO PMID:16258026

Identifier: PW:0000498
Parent terms: is a cholesterol transport pathway; part of lipoprotein metabolic pathway
Child terms with annotated genes: altered reverse cholesterol transport pathway (1)
